A KEGG organism pathway
Organism: Ideonella dechloratans (Prokaryotes > Bacteria > Betaproteobacteria > Ideonella)
Derived from the reference map by orthology, which does not show that the pathway is active here.

## Reactions
D-Glucose 1-phosphate => dTDP-glucose. dTTP + D-Glucose 1-phosphate <=> Diphosphate + dTDP-glucose (R02328, EC 2.7.7.24). Catalysed by glucose-1-phosphate thymidylyltransferase: rfbA (LRM40_02155).
dTDP-glucose => dTDP-4-oxo-6-deoxy-D-glucose. dTDP-glucose <=> dTDP-4-oxo-6-deoxy-D-glucose + H2O (R06513, EC 4.2.1.46). Catalysed by dTDP-glucose 4,6-dehydratase: rfbB (LRM40_02165), LRM40_13120.

Name of this pathway: Acarbose and validamycin biosynthesis - Ideonella dechloratans
KEGG pathway idc00525
Class: Metabolism > Biosynthesis of other secondary metabolites
